Malonyl-CoA biosynthesis in Ibidorhyncha struthersii

Class: Lipid metabolism. Proteins placed by automatic annotation (unreviewed entries).

Other members. Genes: Acac (IBISTR_R11227, A0A7K7U1U5)
